Amino sugar and nucleotide sugar metabolism - Cricetulus griseus (Chinese hamster)
KEGG pathway cge00520
Organism: Cricetulus griseus (Chinese hamster) (Eukaryotes > Animals > Mammals > Rodents)
Genes are placed on KEGG's reference pathway by orthology. The organism may not use every step.
Class: Metabolism > Glycan biosynthesis and metabolism

## UDP-GlcNAc biosynthesis, eukaryotes, Fru-6P => UDP-GlcNAc (module M00892, complete in this genome)
1) D-Fructose 6-phosphate => D-Glucosamine 6-phosphate. L-Glutamine + D-Fructose 6-phosphate <=> L-Glutamate + D-Glucosamine 6-phosphate (R00768, EC 2.6.1.16). Catalysed by glutamine---fructose-6-phosphate transaminase (isomerizing): Gfpt2 (100767191), 103159270, 113839031.
2) D-Glucosamine 6-phosphate => N-Acetyl-D-glucosamine 6-phosphate. Acetyl-CoA + D-Glucosamine 6-phosphate <=> CoA + N-Acetyl-D-glucosamine 6-phosphate (R02058, EC 2.3.1.4). Catalysed by glucosamine-phosphate N-acetyltransferase: Gnpnat1 (100761974).
3) N-Acetyl-D-glucosamine 6-phosphate <=> N-Acetyl-alpha-D-glucosamine 1-phosphate (R08193, EC 5.4.2.3). Catalysed by phosphoacetylglucosamine mutase: Pgm3 (100762575).
4) N-Acetyl-alpha-D-glucosamine 1-phosphate => UDP-N-acetyl-alpha-D-glucosamine. UTP + N-Acetyl-alpha-D-glucosamine 1-phosphate <=> Diphosphate + UDP-N-acetyl-alpha-D-glucosamine (R00416, EC 2.7.7.23). Catalysed by UDP-N-acetylglucosamine/UDP-N-acetylgalactosamine diphosphorylase: Uap1 (100768154), Uap1l1 (100771350).

## UDP-Glc biosynthesis, Glc => UDP-Glc (module M00549, complete in this genome)
1) alpha-D-Glucose => alpha-D-Glucose 6-phosphate. ATP + alpha-D-Glucose <=> ADP + alpha-D-Glucose 6-phosphate (R01786, EC 2.7.1.1, 2.7.1.2). Catalysed by hexokinase: Hk1 (100765413), Hkdc1 (100765703), Hk3 (100765901), Hk2 (100772205); glucokinase: Gck (100763110).
2) alpha-D-Glucose 6-phosphate <=> D-Glucose 1-phosphate. D-Glucose 1-phosphate <=> alpha-D-Glucose 6-phosphate (R00959, EC 5.4.2.2). Catalysed by phosphoglucomutase: Pgm1 (100753184); phosphoglucomutase / phosphopentomutase: Pgm2 (100761029).
3) D-Glucose 1-phosphate <=> UDP-glucose. UTP + D-Glucose 1-phosphate <=> Diphosphate + UDP-glucose (R00289, EC 2.7.7.9). Catalysed by UTP--glucose-1-phosphate uridylyltransferase: Ugp2 (100689325).

## GDP-Man biosynthesis, Man => GDP-Man (module M01015, complete in this genome)
1) D-Mannose => D-Mannose 6-phosphate. ATP + D-Mannose <=> ADP + D-Mannose 6-phosphate (R01326, EC 2.7.1.1). Catalysed by hexokinase: Hk1, Hkdc1, Hk3, Hk2.
2) D-Mannose 6-phosphate <=> D-Mannose 1-phosphate (R01818, EC 5.4.2.8). Catalysed by phosphomannomutase: Pmm2 (100765196), Pmm1 (100771643).
3) D-Mannose 1-phosphate <=> GDP-mannose. GTP + D-Mannose 1-phosphate <=> Diphosphate + GDP-mannose (R00885, EC 2.7.7.13). Catalysed by mannose-1-phosphate guanylyltransferase: Gmppb (100760573), Gmppa (100765276).

## UDP-Gal biosynthesis, Gal => UDP-Gal (module M00554, complete in this genome)
1) alpha-D-Galactose => alpha-D-Galactose 1-phosphate. ATP + alpha-D-Galactose <=> ADP + alpha-D-Galactose 1-phosphate (R01092, EC 2.7.1.6). Catalysed by galactokinase: Galk1 (100757135).
2) alpha-D-Galactose 1-phosphate <=> UDP-alpha-D-galactose. UDP-glucose + alpha-D-Galactose 1-phosphate <=> D-Glucose 1-phosphate + UDP-alpha-D-galactose (R00955, EC 2.7.7.12). Catalysed by UDPglucose--hexose-1-phosphate uridylyltransferase: Galt (100752522).

## GDP-L-Fuc biosynthesis, L-Fuc => GDP-L-Fuc (module M01001, complete in this genome)
1) L-Fucose => L-Fucose 1-phosphate. ATP + L-Fucose <=> ADP + L-Fucose 1-phosphate (R03161, EC 2.7.1.52). Catalysed by fucokinase: Fcsk (100752219).
2) L-Fucose 1-phosphate <=> GDP-L-fucose. GTP + L-Fucose 1-phosphate <=> Diphosphate + GDP-L-fucose (R01951, EC 2.7.7.30). Catalysed by fucose-1-phosphate guanylyltransferase: Fpgt (100769105).

## UDP-Xyl/L-Ara biosynthesis, UDP-Glc => UDP-Xyl => UDP-L-Ala (module M00997, partly present)
1) UDP-glucose => UDP-glucuronate. UDP-glucose + H2O + 2 NAD+ <=> UDP-glucuronate + 2 NADH + 2 H+ (R00286, EC 1.1.1.22). Catalysed by UDPglucose 6-dehydrogenase: 100767827, 100770435.
2) UDP-glucuronate => UDP-D-xylose. UDP-glucuronate <=> UDP-D-xylose + CO2 (R01384, EC 4.1.1.35). Catalysed by UDP-glucuronate decarboxylase: Uxs1 (100763471).
3) UDP-D-xylose <=> UDP-L-arabinose. Reaction R01473. No gene is listed for this step.

## Further reactions
* N-Acetyl-alpha-D-galactosamine 1-phosphate <=> UDP-N-acetyl-D-galactosamine. UTP + N-Acetyl-alpha-D-galactosamine 1-phosphate <=> Diphosphate + UDP-N-acetyl-D-galactosamine (R10183, EC 2.7.7.83). Catalysed by UDP-N-acetylglucosamine/UDP-N-acetylgalactosamine diphosphorylase: Uap1, Uap1l1.
* N-Acetyl-D-glucosamine => N-Acetyl-D-glucosamine 6-phosphate. ATP + N-Acetyl-D-glucosamine <=> ADP + N-Acetyl-D-glucosamine 6-phosphate (R01201, EC 2.7.1.59). Catalysed by N-acetylglucosamine kinase: Nagk (100758117).
* D-Fructose 6-phosphate <=> D-Mannose 6-phosphate. D-Mannose 6-phosphate <=> D-Fructose 6-phosphate (R00772, EC 5.3.1.8). Catalysed by mannose-6-phosphate isomerase: Mpi (100764596).
* UDP-glucose <=> UDP-alpha-D-galactose (R00291, EC 5.1.3.2). Catalysed by UDP-glucose 4-epimerase: Gale (113830648).
* D-Glucosamine 6-phosphate => D-Fructose 6-phosphate. D-Glucosamine 6-phosphate + H2O <=> D-Fructose 6-phosphate + Ammonia (R00765, EC 3.5.99.6). Catalysed by glucosamine-6-phosphate deaminase: Gnpda1 (100689210), Gnpda2 (100761133).
* Chitin => N-Acetyl-D-glucosamine. Chitin + H2O <=> N-Acetyl-D-glucosamine + Chitin (R01206, EC 3.2.1.14). Catalysed by chitinase: Chit1 (100750757), 100760661, 113832123, 113839123.
* N-Acetyl-D-glucosamine <=> N-Acetyl-D-mannosamine (R01207, EC 5.1.3.8). Catalysed by N-acylglucosamine 2-epimerase: 100753186, Renbp (100768545).
* N-Acetyl-D-mannosamine => N-Acetyl-D-mannosamine 6-phosphate. ATP + N-Acetyl-D-mannosamine <=> ADP + N-Acetyl-D-mannosamine 6-phosphate (R02705, EC 2.7.1.60). Catalysed by bifunctional UDP-N-acetylglucosamine 2-epimerase / N-acetylmannosamine kinase: Gne (100689450).
* N-Acetyl-D-glucosamine 6-phosphate => D-Glucosamine 6-phosphate. N-Acetyl-D-glucosamine 6-phosphate + H2O <=> D-Glucosamine 6-phosphate + Acetate (R02059, EC 3.5.1.25). Catalysed by N-acetylglucosamine-6-phosphate deacetylase: Amdhd2 (100771907).
* D-Glucosamine => D-Glucosamine 6-phosphate. ATP + D-Glucosamine <=> ADP + D-Glucosamine 6-phosphate (R01961, EC 2.7.1.1). Catalysed by hexokinase: Hk1, Hkdc1, Hk3, Hk2.
* Chitin => Chitobiose. Chitin + H2O <=> Chitobiose + Chitin (R02334, EC 3.2.1.14). Catalysed by chitinase: Chit1, 100760661, 113832123, 113839123.
* Chitobiose => N-Acetyl-D-glucosamine. Chitobiose + H2O <=> 2 N-Acetyl-D-glucosamine (R00022, EC 3.2.1.52). Catalysed by hexosaminidase: Hexa (100750552), 100756663, 100756951, 100766960.
* alpha-D-Glucose 6-phosphate <=> beta-D-Fructose 6-phosphate (R02740, EC 5.3.1.9). Catalysed by glucose-6-phosphate isomerase: Gpi (100689468).
* alpha-D-Glucose 6-phosphate <=> D-Fructose 6-phosphate (R13199, EC 5.3.1.9). Catalysed by glucose-6-phosphate isomerase: Gpi.
* D-Fructose => D-Fructose 6-phosphate. ATP + D-Fructose <=> ADP + D-Fructose 6-phosphate (R00760, EC 2.7.1.1). Catalysed by hexokinase: Hk1, Hkdc1, Hk3, Hk2.
* N-Acetyl-D-galactosamine => N-Acetyl-alpha-D-galactosamine 1-phosphate. N-Acetyl-D-galactosamine + ATP <=> N-Acetyl-alpha-D-galactosamine 1-phosphate + ADP (R08967, EC 2.7.1.157). Catalysed by N-acetylgalactosamine kinase: Galk2 (100752083).

## Modules complete in this genome
* UDP-Glc biosynthesis, Glc => UDP-Glc (M00549)
* UDP-Gal biosynthesis, Gal => UDP-Gal (M00554)
* UDP-GlcNAc biosynthesis, eukaryotes, Fru-6P => UDP-GlcNAc (M00892)
* UDP-GlcNAc biosynthesis, GlcNAc => UDP-GlcNAc (M01003)
* GDP-Man biosynthesis, Man => GDP-Man (M01015)
* GDP-L-Fuc biosynthesis, L-Fuc => GDP-L-Fuc (M01001)
* GDP-Man biosynthesis, Fru-6P => GDP-Man (M01000)
